Organism: Hylia prasina. Proteins placed by automatic annotation (unreviewed entries).

Sub-pathway: acetoacetate and fumarate from L-phenylalanine
Step 1 of 6: phenylalanine 4-monooxygenase (EC 1.14.16.1). Genes: Pah (HYLPRA_R04673, A0A7K5WCE2)
  (6R)-L-erythro-5,6,7,8-tetrahydrobiopterin + L-phenylalanine + O2 = (4aS,6R)-4a-hydroxy-L-erythro-5,6,7,8-tetrahydrobiopterin + L-tyrosine [RHEA:20273]
Step 2 of 6: tyrosine transaminase (EC 2.6.1.5); aromatic-amino-acid transaminase (EC 2.6.1.57). Genes: Tat (HYLPRA_R12076, A0A7K5W9J6)
  L-tyrosine + 2-oxoglutarate = 3-(4-hydroxyphenyl)pyruvate + L-glutamate [RHEA:15093]
Step 4 of 6: homogentisate 1,2-dioxygenase (EC 1.13.11.5). Genes: Hgd (HYLPRA_R06540, A0A7K5WQ52)
  homogentisate + O2 = 4-maleylacetoacetate + H(+) [RHEA:15449]
Step 5 of 6: maleylacetoacetate isomerase (EC 5.2.1.2); glutathione transferase (EC 2.5.1.18). Genes: Gstz1 (HYLPRA_R04879, A0A7K5VWZ4)
  4-maleylacetoacetate = 4-fumarylacetoacetate [RHEA:14817]
  RX + glutathione = an S-substituted glutathione + a halide anion + H(+) [RHEA:16437]
Step 6 of 6: fumarylacetoacetase (EC 3.7.1.2). Genes: Fah (HYLPRA_R05632, A0A7K5WJ79)
  4-fumarylacetoacetate + H2O = acetoacetate + fumarate + H(+) [RHEA:10244]

Pathway: L-phenylalanine degradation (amino-acid degradation) in Hylia prasina.
